A/V-type ATP synthase in Archaeoglobus fulgidus DSM 4304

Genome GCF_000008665.1 (Euryarchaeota); 8 of 8 orthologous groups present.

- NtpA, Archaeal/vacuolar-type H+-ATPase catalytic subunit A/Vma1 (COG1155; EC 7.1.2.2): AF_RS05905 (WP_010878662.1, 581 aa)
  ATP + H2O + 4 H(+)(in) = ADP + phosphate + 5 H(+)(out)
- NtpB, Archaeal/vacuolar-type H+-ATPase subunit B/Vma2 (COG1156; EC 7.1.2.2): AF_RS05910 (WP_048064680.1, 470 aa)
  ATP + H2O + 4 H(+)(in) = ADP + phosphate + 5 H(+)(out)
- NtpI, Archaeal/vacuolar-type H+-ATPase subunit I/STV1 (COG1269; EC 7.1.2.2): AF_RS05870 (WP_010878656.1, 676 aa)
  ATP + H2O + 4 H(+)(in) = ADP + phosphate + 5 H(+)(out)
- NtpE, Archaeal/vacuolar-type H+-ATPase subunit E/Vma4 (COG1390; EC 7.1.2.2): AF_RS05890 (WP_010878659.1, 188 aa)
  ATP + H2O + 4 H(+)(in) = ADP + phosphate + 5 H(+)(out)
- NtpD, Archaeal/vacuolar-type H+-ATPase subunit D/Vma8 (COG1394; EC 7.1.2.2): AF_RS05915 (WP_010878664.1, 209 aa)
  ATP + H2O + 4 H(+)(in) = ADP + phosphate + 5 H(+)(out)
- NtpF, Archaeal/vacuolar-type H+-ATPase subunit F/Vma7 (COG1436; EC 7.1.2.2): AF_RS05900 (WP_010878661.1, 101 aa)
  ATP + H2O + 4 H(+)(in) = ADP + phosphate + 5 H(+)(out)
- NtpC, Archaeal/vacuolar-type H+-ATPase subunit C/Vma6 (COG1527; EC 7.1.2.2): AF_RS05895 (WP_048064342.1, 339 aa)
  ATP + H2O + 4 H(+)(in) = ADP + phosphate + 5 H(+)(out)
- NtpH, Archaeal/vacuolar-type H+-ATPase subunit H (COG2811; EC 7.1.2.2): AF_RS05865 (WP_231487652.1, 109 aa)
  ATP + H2O + 4 H(+)(in) = ADP + phosphate + 5 H(+)(out)
